Organism: Micromonospora eburnea. Proteins placed by automatic annotation (unreviewed entries).

Member: glucosamine-1-phosphate N-acetyltransferase (EC 2.3.1.157); UDP-N-acetylglucosamine diphosphorylase (EC 2.7.7.23). Genes: glmU (GA0070604_0668, A0A1C6TT22)
  alpha-D-glucosamine 1-phosphate + acetyl-CoA = N-acetyl-alpha-D-glucosamine 1-phosphate + CoA + H(+) [RHEA:13725]
  N-acetyl-alpha-D-glucosamine 1-phosphate + UTP + H(+) = UDP-N-acetyl-alpha-D-glucosamine + diphosphate [RHEA:13509]

Pathway: LPS lipid A biosynthesis (bacterial outer membrane biogenesis) in Micromonospora eburnea.
